amino acid metabolism > synthesis > aromatic aa > chorismate
Physcomitrium patens, MapMan bin assignment (MapMan 3, cosmoss V1.6)

Identifier: 13.1.6.1
Parent bin: amino acid metabolism > synthesis > aromatic aa
Child terms with annotated genes: amino acid metabolism > synthesis > aromatic aa > chorismate > 3-deoxy-D-arabino-heptulosonate 7-phosphate synthase (8); amino acid metabolism > synthesis > aromatic aa > chorismate > dehydroquinate/shikimate dehydrogenase (2); amino acid metabolism > synthesis > aromatic aa > chorismate > 3-dehydroquinate synthase (1); amino acid metabolism > synthesis > aromatic aa > chorismate > shikimate kinase (6); amino acid metabolism > synthesis > aromatic aa > chorismate > 5-enolpyruvylshikimate-3-phosphate synthase (5); amino acid metabolism > synthesis > aromatic aa > chorismate > chorismate synthase (2)

amino acid metabolism > synthesis > aromatic aa > chorismate > 3-deoxy-D-arabino-heptulosonate 7-phosphate synthase (8):
- Pp1s389_1V6.1
- Pp1s22_79V6.2
- Pp1s36_31V6.1
- Pp1s22_79V6.1
- Pp1s249_24V6.1
- Pp1s38_377V6.1
- Pp1s2_153V6.1
- Pp1s76_162V6.1

amino acid metabolism > synthesis > aromatic aa > chorismate > dehydroquinate/shikimate dehydrogenase (2):
- Pp1s47_18V6.1
- Pp1s47_18V6.2

amino acid metabolism > synthesis > aromatic aa > chorismate > 3-dehydroquinate synthase (1):
- Pp1s37_309V6.1

amino acid metabolism > synthesis > aromatic aa > chorismate > shikimate kinase (6):
Pp1s103_79V6.1, Pp1s103_79V6.2, Pp1s374_32V6.1, Pp1s46_234V6.1, Pp1s51_119V6.1, Pp1s72_215V6.1

amino acid metabolism > synthesis > aromatic aa > chorismate > 5-enolpyruvylshikimate-3-phosphate synthase (5):
Pp1s44_193V6.3 Pp1s137_140V6.1 Pp1s44_193V6.1 Pp1s44_193V6.2 Pp1s44_193V6.4

amino acid metabolism > synthesis > aromatic aa > chorismate > chorismate synthase (2):
- Pp1s28_168V6.2
- Pp1s28_168V6.1
